# Butanoate metabolism - Pontibacter sp. SGAir0037
KEGG pathway pont00650
Organism: Pontibacter sp. SGAir0037 (Prokaryotes > Bacteria > Bacteroidota > Pontibacter)
Projected from a reference pathway through KEGG orthologs, so not all of it need apply to this organism.
Only part of this genome's gene assignments is listed here.
Class: Metabolism > Carbohydrate metabolism

## Reactions
- Acetyl-CoA <=> Acetoacetyl-CoA. 2 Acetyl-CoA <=> CoA + Acetoacetyl-CoA (R00238, EC 2.3.1.9). Catalysed by acetyl-CoA C-acetyltransferase: C1N53_03050.
- Succinate <=> Fumarate. Quinone + Succinate <=> Hydroquinone + Fumarate (R02164, EC 1.3.5.1). Catalysed by succinate dehydrogenase flavoprotein subunit: C1N53_11445; succinate dehydrogenase iron-sulfur subunit: C1N53_11450; succinate dehydrogenase cytochrome b subunit: C1N53_11440.
- Pyruvate => (S)-2-Acetolactate. (S)-2-Acetolactate + CO2 <=> 2 Pyruvate (R00226, EC 2.2.1.6). Catalysed by acetolactate synthase I/II/III large subunit: ilvB (C1N53_01845); acetolactate synthase I/III small subunit: ilvN (C1N53_01850).
- (S)-2-Acetolactate => (R)-Acetoin. (S)-2-Acetolactate <=> (R)-Acetoin + CO2 (R02948, EC 4.1.1.5). Catalysed by acetolactate decarboxylase: budA (C1N53_19675).
